Fatty Acid Metabolism in Acinetobacter defluvii WCHA30
Subsystem of EMBL GEMs Acinetobacter defluvii WCHA30, a genome-scale metabolic model of Acinetobacter defluvii WCHA30. It holds 4 reactions and 3 genes.
The model file names no subsystems; reactions are grouped by the subsystem or pathway that their identifiers have in BiGG, VMH, KEGG or MetaCyc, so a group may be only a fragment of its pathway.

reaction | equation | compartment | EC | gene rule | PMID
DESAT16: Palmitoyl CoA desaturase  n C160CoA   n C161CoA | H+ + NADPH + O2 + Palmitoyl-CoA (n-C16:0CoA) → 2 H2O + Hexadecenoyl-CoA (n-C16:1CoA) + NADP+ | cytosol | 1.14.19.1 | WP_065993703.1 or WP_065994832.1 | -
DESAT18: Stearoyl CoA desaturase  n C180CoA   n C181CoA | H+ + NADPH + O2 + Stearoyl-CoA (n-C18:0CoA) → 2 H2O + NADP+ + Octadecenoyl-CoA (n-C18:1CoA) | cytosol | 1.14.19.1 | WP_065993703.1 | -
FAO10 | ATP + 9 CoA + 7 FAD + 8 H2O + 8 NAD+ + Octadecenoate (n-C18:1) → 9 Acetyl-CoA + AMP + 7 FADH2 + 8 H+ + 8 NADH + Diphosphate | cytosol | - | - | -
PLCD | H2O + Phosphatidyl 1D myo inositol → 1,2-Diacyl-sn-glycerol (dihexadecanoyl, n-C16:0) + H+ + 1D-myo-Inositol 1-phosphate | cytosol | - | WP_065994533.1 | -

Genes: WP_065993703.1, WP_065994832.1, WP_065994533.1